Pathway: Cyanoamino acid metabolism - Thermaerobacter marianensis
KEGG pathway tmr00460
Organism: Thermaerobacter marianensis (Prokaryotes > Bacteria > Clostridia > Thermaerobacter)
Genes are placed on KEGG's reference pathway by orthology. The organism may not use every step.
Class: Metabolism > Metabolism of other amino acids

Reactions:
  Formamide => Ammonia. Formamide + H2O <=> Formate + Ammonia (R00524, EC 3.5.1.49). Catalysed by formamidase: Tmar_0563.
  3-Cyano-L-alanine => gamma-Glutamyl-beta-cyanoalanine. 3-Cyano-L-alanine + L-Glutamate <=> gamma-Glutamyl-beta-cyanoalanine + H2O (R03970, EC 2.3.2.2). Catalysed by gamma-glutamyltranspeptidase / glutathione hydrolase: Tmar_1467.
  3-Aminopropiononitrile => gamma-Glutamyl-beta-aminopropiononitrile. 3-Aminopropiononitrile + L-Glutamate <=> gamma-Glutamyl-beta-aminopropiononitrile + H2O (R03971, EC 2.3.2.2). Catalysed by gamma-glutamyltranspeptidase / glutathione hydrolase: Tmar_1467.
  Glycine <=> L-Serine. 5,10-Methylenetetrahydrofolate + Glycine + H2O <=> Tetrahydrofolate + L-Serine (R00945, EC 2.1.2.1). Catalysed by glycine hydroxymethyltransferase: Tmar_0757.
